Flagellar assembly - Novipirellula sp. SH528
KEGG pathway novi02040
Organism: Novipirellula sp. SH528 (Prokaryotes > Bacteria > Planctomycetota > Novipirellula)
The steps and any description are KEGG's general ones. This genome's genes are matched to them by orthology.
Only part of this genome's gene assignments is listed here.
Class: Cellular Processes > Cell motility

Genes
  rpoN (SH528x_006175): RNA polymerase sigma-54 factor [K03092]
